A KEGG organism pathway
Organism: Enterococcus raffinosus (Prokaryotes > Bacteria > Bacilli > Enterococcus)
Projected from a reference pathway through KEGG orthologs, so not all of it need apply to this organism.

Reactions
- L-Tyrosine <=> 3-(4-Hydroxyphenyl)pyruvate. L-Tyrosine + 2-Oxoglutarate <=> 3-(4-Hydroxyphenyl)pyruvate + L-Glutamate (R00734, EC 2.6.1.9). Catalysed by histidinol-phosphate aminotransferase: J9537_04025.
- Prephenate => 3-(4-Hydroxyphenyl)pyruvate. Prephenate + NAD+ <=> 3-(4-Hydroxyphenyl)pyruvate + CO2 + NADH + H+ (R01728, EC 1.3.1.12). Catalysed by prephenate dehydrogenase: J9537_07745.

Name of this pathway: Novobiocin biosynthesis - Enterococcus raffinosus
KEGG pathway eraf00401
Class: Metabolism > Biosynthesis of other secondary metabolites
